Tetrahydrofolate biosynthesis in Antarctobacter heliothermus

Class: Cofactor biosynthesis. Proteins placed by automatic annotation (unreviewed entries).

Sub-pathway: 7,8-dihydrofolate from 2-amino-4-hydroxy-6-hydroxymethyl-7,8-dihydropteridine diphosphate and 4-aminobenzoate
Step 1 of 2: dihydropteroate synthase (EC 2.5.1.15). Genes: folP (ANTHELSMS3_04003, A0A222E8S0)
  (7,8-dihydropterin-6-yl)methyl diphosphate + 4-aminobenzoate = 7,8-dihydropteroate + diphosphate [RHEA:19949]
Step 2 of 2: tetrahydrofolate synthase (EC 6.3.2.17); dihydrofolate synthase (EC 6.3.2.12). Genes: folC (ANTHELSMS3_01241, A0A222E1E5)
  (6S)-5,6,7,8-tetrahydrofolyl-(gamma-L-Glu)(n) + L-glutamate + ATP = (6S)-5,6,7,8-tetrahydrofolyl-(gamma-L-Glu)(n+1) + ADP + phosphate + H(+) [RHEA:10580]
  7,8-dihydropteroate + L-glutamate + ATP = 7,8-dihydrofolate + ADP + phosphate + H(+) [RHEA:23584]
  10-formyltetrahydrofolyl-(gamma-L-Glu)(n) + L-glutamate + ATP = 10-formyltetrahydrofolyl-(gamma-L-Glu)(n+1) + ADP + phosphate + H(+) [RHEA:51904]
  (6R)-5,10-methylenetetrahydrofolyl-(gamma-L-Glu)(n) + L-glutamate + ATP = (6R)-5,10-methylenetetrahydrofolyl-(gamma-L-Glu)(n+1) + ADP + phosphate + H(+) [RHEA:51912]

Sub-pathway: 5,6,7,8-tetrahydrofolate from 7,8-dihydrofolate
Step 1 of 1: dihydrofolate reductase (EC 1.5.1.3). Genes: folA (ANTHELSMS3_01845, A0A222E2Z7)
  (6S)-5,6,7,8-tetrahydrofolate + NADP(+) = 7,8-dihydrofolate + NADPH + H(+) [RHEA:15009]

Not placed at a step:
Other members. Genes: folK (ANTHELSMS3_00142, A0A222DYU3)
